Pentose phosphate pathway in Globodera pallida

Class: Carbohydrate degradation. Proteins placed by automatic annotation (unreviewed entries).

Sub-pathway: D-ribose 5-phosphate from D-ribulose 5-phosphate (non-oxidative stage)
Step 1 of 1: ribose-5-phosphate isomerase (EC 5.3.1.6). Genes: A0A183C1K9
  aldehydo-D-ribose 5-phosphate = D-ribulose 5-phosphate [RHEA:14657]

Sub-pathway: D-ribulose 5-phosphate from D-glucose 6-phosphate (oxidative stage)
Step 1 of 3: glucose-6-phosphate dehydrogenase (NADP(+)) (EC 1.1.1.49); glucose-6-phosphate dehydrogenase [NAD(P)(+)] (EC 1.1.1.363). Genes: A0A183C024
  D-glucose 6-phosphate + NADP(+) = 6-phospho-D-glucono-1,5-lactone + NADPH + H(+) [RHEA:15841]
Step 3 of 3: phosphogluconate dehydrogenase (NADP(+)-dependent, decarboxylating) (EC 1.1.1.44). Genes: A0A183BXP5
  6-phospho-D-gluconate + NADP(+) = D-ribulose 5-phosphate + CO2 + NADPH [RHEA:10116]
